SapurV1A.0477s0260 targets
Salix purpurea, PlantRegMap

Method: promoter scan with the factor's binding motif, no further support

Genes with the motif in their promoter (598):
SapurV1A.0614s0110, SapurV1A.0273s0060, SapurV1A.7864s0010, SapurV1A.0012s0260, SapurV1A.1020s0060, SapurV1A.0387s0030, SapurV1A.0090s0200, SapurV1A.0269s0260, SapurV1A.0158s0400, SapurV1A.1755s0020, SapurV1A.3131s0020, SapurV1A.1536s0020, SapurV1A.1269s0010, SapurV1A.0354s0170, SapurV1A.0458s0070, SapurV1A.0412s0220, SapurV1A.0208s0100, SapurV1A.0726s0110, SapurV1A.0272s0170, SapurV1A.0073s0330, SapurV1A.0164s0390, SapurV1A.0092s0200, SapurV1A.0815s0020, SapurV1A.0077s0180, SapurV1A.0018s0900,
SapurV1A.0718s0050, SapurV1A.0202s0440, SapurV1A.0420s0170, SapurV1A.0015s0480, SapurV1A.0273s0110, SapurV1A.0070s0340, SapurV1A.0504s0050, SapurV1A.0019s0520, SapurV1A.0086s0060, SapurV1A.0961s0100, SapurV1A.0354s0270, SapurV1A.0012s0180, SapurV1A.0460s0230, SapurV1A.0889s0030, SapurV1A.0033s0610, SapurV1A.4705s0010, SapurV1A.0024s0530, SapurV1A.0033s0310, SapurV1A.0407s0220, SapurV1A.0014s0460, SapurV1A.0152s0520, SapurV1A.2327s0020, SapurV1A.0209s0110, SapurV1A.0095s0010, SapurV1A.0976s0160,
SapurV1A.0001s2520, SapurV1A.1762s0050, SapurV1A.0218s0220, SapurV1A.0700s0130, SapurV1A.0854s0040, SapurV1A.0568s0030, SapurV1A.0094s0110, SapurV1A.0034s0640, SapurV1A.0114s0350, SapurV1A.0706s0210, SapurV1A.0456s0320, SapurV1A.1472s0120, SapurV1A.6637s0010, SapurV1A.0079s0080, SapurV1A.0247s0200, SapurV1A.0006s0200, SapurV1A.0295s0360, SapurV1A.0334s0100, SapurV1A.0279s0350, SapurV1A.0013s0160, SapurV1A.0354s0350, SapurV1A.0032s0550, SapurV1A.0537s0030, SapurV1A.0930s0070, SapurV1A.0139s0080,
SapurV1A.0208s0190, SapurV1A.0542s0030, SapurV1A.0013s0750, SapurV1A.0180s0150, SapurV1A.1087s0070, SapurV1A.0669s0040, SapurV1A.0775s0010, SapurV1A.0013s1130, SapurV1A.0320s0070, SapurV1A.0184s0220, SapurV1A.0049s0230, SapurV1A.2641s0010, SapurV1A.0041s0760, SapurV1A.0757s0050, SapurV1A.0045s0680, SapurV1A.0023s0850, SapurV1A.0088s0320, SapurV1A.0256s0030, SapurV1A.1173s0060, SapurV1A.0716s0060, SapurV1A.0018s0430, SapurV1A.0940s0060, SapurV1A.0050s0060, SapurV1A.0808s0090, SapurV1A.0092s0450,
SapurV1A.0032s0570, SapurV1A.1471s0010, SapurV1A.1301s0030, SapurV1A.0002s1060, SapurV1A.0042s0240, SapurV1A.0974s0120, SapurV1A.1638s0070, SapurV1A.0061s0230, SapurV1A.0025s0790, SapurV1A.2880s0010, SapurV1A.0215s0420, SapurV1A.0029s0140, SapurV1A.0634s0140, SapurV1A.0645s0160, SapurV1A.0007s1100, SapurV1A.0164s0160, SapurV1A.1026s0120, SapurV1A.0464s0230, SapurV1A.0752s0120, SapurV1A.3508s0020, SapurV1A.0059s0180, SapurV1A.1736s0050, SapurV1A.0918s0130, SapurV1A.0016s1000, SapurV1A.4119s0010,
SapurV1A.0560s0070, SapurV1A.0057s0610, SapurV1A.0377s0090, SapurV1A.1723s0040, SapurV1A.2044s0010, SapurV1A.1238s0080, SapurV1A.2583s0010, SapurV1A.0507s0010, SapurV1A.0367s0030, SapurV1A.0281s0240, SapurV1A.0881s0110, SapurV1A.0006s0810, SapurV1A.0005s0780, SapurV1A.0068s0090, SapurV1A.0588s0090, SapurV1A.1647s0020, SapurV1A.0255s0180, SapurV1A.0056s0670, SapurV1A.0014s0570, SapurV1A.0169s0050, SapurV1A.1098s0050, SapurV1A.0237s0040, SapurV1A.0072s0450, SapurV1A.0302s0080, SapurV1A.1240s0070,
SapurV1A.0726s0160, SapurV1A.0268s0110, SapurV1A.0232s0110, SapurV1A.0361s0180, SapurV1A.0010s0720, SapurV1A.0544s0020, SapurV1A.1017s0010, SapurV1A.0013s0040, SapurV1A.1285s0100, SapurV1A.0006s0070, SapurV1A.0673s0210, SapurV1A.0024s0340, SapurV1A.0707s0010, SapurV1A.0959s0030, SapurV1A.4677s0010, SapurV1A.2479s0020, SapurV1A.0042s0510, SapurV1A.0011s0250, SapurV1A.0133s0030, SapurV1A.0229s0320, SapurV1A.0016s0880, SapurV1A.0226s0310, SapurV1A.2513s0010, SapurV1A.0341s0070, SapurV1A.0730s0080,
SapurV1A.1496s0060, SapurV1A.0184s0160, SapurV1A.0019s0920, SapurV1A.0001s0180, SapurV1A.0993s0020, SapurV1A.0544s0170, SapurV1A.0079s0180, SapurV1A.0236s0250, SapurV1A.0100s0260, SapurV1A.0124s0170, SapurV1A.0041s0310, SapurV1A.1258s0110, SapurV1A.0043s0150, SapurV1A.0820s0070, SapurV1A.0494s0140, SapurV1A.0200s0150, SapurV1A.0018s0890, SapurV1A.0019s0020, SapurV1A.2008s0030, SapurV1A.0301s0170, SapurV1A.0411s0120, SapurV1A.0364s0020, SapurV1A.0391s0050, SapurV1A.0045s0640, SapurV1A.0144s0070,
SapurV1A.0940s0020, SapurV1A.0088s0540, SapurV1A.0068s0740, SapurV1A.0022s0160, SapurV1A.0023s0800, SapurV1A.0155s0130, SapurV1A.0363s0110, SapurV1A.0241s0050, SapurV1A.0406s0090, SapurV1A.0154s0260, SapurV1A.0242s0300, SapurV1A.0529s0020, SapurV1A.0199s0310, SapurV1A.0290s0240, SapurV1A.0162s0280, SapurV1A.0023s0130, SapurV1A.0371s0290, SapurV1A.3756s0010, SapurV1A.0291s0080, SapurV1A.0164s0520, SapurV1A.0278s0350, SapurV1A.0021s0390, SapurV1A.0357s0060, SapurV1A.0316s0160, SapurV1A.0638s0030,
SapurV1A.1165s0110, SapurV1A.0502s0240, SapurV1A.0005s0230, SapurV1A.1819s0020, SapurV1A.0241s0060, SapurV1A.0203s0240, SapurV1A.2484s0010, SapurV1A.0759s0150, SapurV1A.0409s0080, SapurV1A.0940s0030, SapurV1A.1160s0080, SapurV1A.4314s0020, SapurV1A.1793s0010, SapurV1A.0119s0430, SapurV1A.0289s0120, SapurV1A.0405s0070, SapurV1A.0076s0490, SapurV1A.0768s0030, SapurV1A.0962s0020, SapurV1A.1345s0060, SapurV1A.0566s0200, SapurV1A.0010s0540, SapurV1A.2002s0030, SapurV1A.0626s0230, SapurV1A.0280s0330,
SapurV1A.0380s0010, SapurV1A.0806s0060, SapurV1A.1382s0040, SapurV1A.0045s0080, SapurV1A.0134s0100, SapurV1A.0396s0090, SapurV1A.2994s0020, SapurV1A.1240s0020, SapurV1A.1154s0040, SapurV1A.0171s0250, SapurV1A.0351s0080, SapurV1A.0125s0110, SapurV1A.0071s0110, SapurV1A.4120s0010, SapurV1A.0163s0250, SapurV1A.0151s0270, SapurV1A.3419s0020, SapurV1A.1578s0010, SapurV1A.0001s1720, SapurV1A.0832s0040, SapurV1A.0371s0270, SapurV1A.0178s0130, SapurV1A.0396s0080, SapurV1A.2605s0010, SapurV1A.0089s0280,
SapurV1A.5930s0010, SapurV1A.0200s0380, SapurV1A.0262s0140, SapurV1A.0382s0320, SapurV1A.0542s0180, SapurV1A.0994s0090, SapurV1A.1158s0010, SapurV1A.0951s0050, SapurV1A.0014s0590, SapurV1A.0001s2050, SapurV1A.2333s0030, SapurV1A.0044s0280, SapurV1A.2301s0010, SapurV1A.0069s0440, SapurV1A.0107s0190, SapurV1A.0053s0720, SapurV1A.2634s0010, SapurV1A.0180s0210, SapurV1A.0275s0100, SapurV1A.0802s0030, SapurV1A.0056s0340, SapurV1A.0033s0090, SapurV1A.0153s0600, SapurV1A.0056s0580, SapurV1A.0200s0340,
SapurV1A.0038s0440, SapurV1A.0913s0100, SapurV1A.0071s0500, SapurV1A.2144s0020, SapurV1A.0376s0230, SapurV1A.0406s0220, SapurV1A.0555s0150, SapurV1A.1630s0070, SapurV1A.0027s0570, SapurV1A.0267s0370, SapurV1A.1037s0060, SapurV1A.0470s0140, SapurV1A.0295s0030, SapurV1A.0650s0140, SapurV1A.0098s0280, SapurV1A.0076s0200, SapurV1A.0602s0030, SapurV1A.0490s0290, SapurV1A.0014s0200, SapurV1A.0192s0160, SapurV1A.0590s0060, SapurV1A.0079s0190, SapurV1A.0962s0030, SapurV1A.0060s0550, SapurV1A.0024s0560,
SapurV1A.0908s0030, SapurV1A.0041s0530, SapurV1A.0150s0190, SapurV1A.0451s0180, SapurV1A.1189s0030, SapurV1A.0372s0290, SapurV1A.3197s0020, SapurV1A.0269s0150, SapurV1A.0181s0190, SapurV1A.0006s0370, SapurV1A.1055s0100, SapurV1A.1519s0010, SapurV1A.0429s0180, SapurV1A.0001s2390, SapurV1A.0241s0040, SapurV1A.4598s0010, SapurV1A.0091s0260, SapurV1A.0006s0030, SapurV1A.0167s0210, SapurV1A.0230s0330, SapurV1A.0802s0010, SapurV1A.2906s0010, SapurV1A.1335s0060, SapurV1A.0005s0440, SapurV1A.0068s0600,
SapurV1A.0010s0790, SapurV1A.0032s0320, SapurV1A.0576s0060, SapurV1A.0172s0190, SapurV1A.0002s0720, SapurV1A.0292s0180, SapurV1A.0404s0070, SapurV1A.1409s0090, SapurV1A.0976s0190, SapurV1A.0825s0020, SapurV1A.0047s0220, SapurV1A.0079s0270, SapurV1A.1610s0080, SapurV1A.0545s0060, SapurV1A.1798s0050, SapurV1A.0453s0030, SapurV1A.0867s0090, SapurV1A.0362s0300, SapurV1A.0001s2380, SapurV1A.0206s0070, SapurV1A.0294s0010, SapurV1A.0470s0040, SapurV1A.3328s0020, SapurV1A.0209s0160, SapurV1A.0015s0700,
SapurV1A.0235s0060, SapurV1A.0622s0070, SapurV1A.0676s0020, SapurV1A.1877s0040, SapurV1A.0071s0660, SapurV1A.0006s0360, SapurV1A.0649s0010, SapurV1A.0465s0230, SapurV1A.0052s0690, SapurV1A.0124s0570, SapurV1A.0550s0180, SapurV1A.2861s0010, SapurV1A.0679s0170, SapurV1A.1302s0010, SapurV1A.5439s0020, SapurV1A.0080s0160, SapurV1A.0013s1170, SapurV1A.1418s0060, SapurV1A.1227s0010, SapurV1A.0255s0040, SapurV1A.0035s0590, SapurV1A.5439s0010, SapurV1A.0770s0140, SapurV1A.0598s0060, SapurV1A.1594s0010,
SapurV1A.1308s0040, SapurV1A.0340s0180, SapurV1A.0006s0040, SapurV1A.1360s0020, SapurV1A.0533s0150, SapurV1A.0157s0160, SapurV1A.0289s0100, SapurV1A.0116s0010, SapurV1A.0126s0110, SapurV1A.0029s0770, SapurV1A.0876s0040, SapurV1A.0958s0080, SapurV1A.0224s0190, SapurV1A.0503s0030, SapurV1A.0078s0350, SapurV1A.0183s0200, SapurV1A.0514s0270, SapurV1A.3911s0010, SapurV1A.0701s0180, SapurV1A.0286s0140, SapurV1A.0203s0250, SapurV1A.0023s0630, SapurV1A.0119s0340, SapurV1A.0009s1280, SapurV1A.0382s0010,
SapurV1A.0214s0030, SapurV1A.2355s0010, SapurV1A.1360s0110, SapurV1A.0056s0660, SapurV1A.0159s0030, SapurV1A.0733s0130, SapurV1A.0561s0100, SapurV1A.0619s0080, SapurV1A.0212s0160, SapurV1A.0570s0010, SapurV1A.0002s1090, SapurV1A.0010s0060, SapurV1A.0175s0140, SapurV1A.0108s0270, SapurV1A.0188s0360, SapurV1A.0076s0260, SapurV1A.0423s0200, SapurV1A.0485s0050, SapurV1A.1374s0020, SapurV1A.0430s0060, SapurV1A.0845s0120, SapurV1A.1158s0050, SapurV1A.0227s0010, SapurV1A.0016s0860, SapurV1A.1162s0050,
SapurV1A.0214s0350, SapurV1A.0035s0400, SapurV1A.0098s0060, SapurV1A.0496s0030, SapurV1A.2256s0010, SapurV1A.0123s0440, SapurV1A.1384s0040, SapurV1A.0033s0220, SapurV1A.0477s0230, SapurV1A.4558s0010, SapurV1A.0115s0250, SapurV1A.0807s0050, SapurV1A.1827s0010, SapurV1A.1621s0020, SapurV1A.0518s0100, SapurV1A.0533s0130, SapurV1A.1153s0060, SapurV1A.0123s0380, SapurV1A.0857s0240, SapurV1A.0502s0020, SapurV1A.0050s0510, SapurV1A.1430s0020, SapurV1A.0129s0160, SapurV1A.0585s0050, SapurV1A.0044s0040,
SapurV1A.0838s0110, SapurV1A.0229s0100, SapurV1A.0104s0110, SapurV1A.0272s0140, SapurV1A.0088s0340, SapurV1A.0016s1160, SapurV1A.0974s0110, SapurV1A.1125s0080, SapurV1A.0097s0170, SapurV1A.3748s0010, SapurV1A.0313s0200, SapurV1A.0061s0560, SapurV1A.0768s0040, SapurV1A.2162s0010, SapurV1A.0007s0230, SapurV1A.0056s0040, SapurV1A.1363s0020, SapurV1A.0477s0310, SapurV1A.0017s1120, SapurV1A.0976s0110, SapurV1A.0343s0050, SapurV1A.0041s0630, SapurV1A.3463s0030, SapurV1A.0280s0350, SapurV1A.0015s1030,
SapurV1A.2389s0050, SapurV1A.0835s0080, SapurV1A.0050s0200, SapurV1A.0370s0140, SapurV1A.1176s0070, SapurV1A.0055s0150, SapurV1A.0053s0870, SapurV1A.0364s0150, SapurV1A.1976s0020, SapurV1A.0038s0680, SapurV1A.1701s0010, SapurV1A.0228s0220, SapurV1A.0730s0100, SapurV1A.0037s0330, SapurV1A.1504s0010, SapurV1A.0015s0140, SapurV1A.0130s0100, SapurV1A.0020s0130, SapurV1A.0034s0010, SapurV1A.0073s0110, SapurV1A.3052s0020, SapurV1A.0158s0200, SapurV1A.0326s0110, SapurV1A.0387s0190, SapurV1A.0376s0090,
SapurV1A.0298s0040, SapurV1A.0666s0130, SapurV1A.0120s0110, SapurV1A.0014s0340, SapurV1A.1360s0030, SapurV1A.0675s0010, SapurV1A.0220s0050, SapurV1A.0251s0230, SapurV1A.0126s0390, SapurV1A.0004s0390, SapurV1A.0009s0050, SapurV1A.0961s0030, SapurV1A.0006s0280, SapurV1A.0219s0150, SapurV1A.0359s0200, SapurV1A.2243s0020, SapurV1A.0278s0280, SapurV1A.0351s0190, SapurV1A.0176s0250, SapurV1A.2120s0010, SapurV1A.0360s0070, SapurV1A.1324s0010, SapurV1A.0093s0150, SapurV1A.0636s0020, SapurV1A.0019s0190,
SapurV1A.0093s0570, SapurV1A.0673s0030, SapurV1A.1087s0090, SapurV1A.0127s0220, SapurV1A.0135s0250, SapurV1A.2128s0030, SapurV1A.0449s0360, SapurV1A.0864s0080, SapurV1A.0396s0070, SapurV1A.0442s0200, SapurV1A.0090s0270, SapurV1A.0921s0100, SapurV1A.0099s0410, SapurV1A.0927s0070, SapurV1A.0016s0180, SapurV1A.0470s0010, SapurV1A.0024s0210, SapurV1A.0151s0380, SapurV1A.0989s0060, SapurV1A.1971s0020, SapurV1A.0587s0250, SapurV1A.0161s0010, SapurV1A.0207s0130, SapurV1A.0023s0920, SapurV1A.0264s0480,
SapurV1A.0115s0300, SapurV1A.0051s0500, SapurV1A.0724s0160, SapurV1A.0770s0020, SapurV1A.1078s0080, SapurV1A.0152s0320, SapurV1A.1490s0030, SapurV1A.0544s0190, SapurV1A.0854s0090, SapurV1A.0066s0130, SapurV1A.0123s0020, SapurV1A.0264s0300, SapurV1A.0030s0040, SapurV1A.0711s0110, SapurV1A.0057s0570, SapurV1A.1561s0050, SapurV1A.0555s0180, SapurV1A.1692s0030, SapurV1A.1383s0120, SapurV1A.0136s0400, SapurV1A.0192s0150, SapurV1A.0721s0040, SapurV1A.0005s0310
